EMBL GEMs Clostridium cellulosi: Amino acids and related molecules
Organism: Clostridium cellulosi
9 reactions and 5 genes.
The model file names no subsystems; reactions are grouped by the subsystem or pathway that their identifiers have in BiGG, VMH, KEGG or MetaCyc, so a group may be only a fragment of its pathway.

reaction | equation | compartment | EC | gene rule | PMID
APATi: Tetrahydrodipicolinate acetyltransferase | Acetyl-CoA + H2O + 2,3,4,5-Tetrahydrodipicolinate → Coenzyme A + N Acetyl L 2 amino 6 oxopimelate | cytosol | 2.3.1.-, 2.3.1.89 | WP_045085354.1 | -
APTA1i: Acetyl L L diaminopimelate aminotransferase | L-Glutamate + N Acetyl L 2 amino 6 oxopimelate → 2-Oxoglutarate + N6 Acetyl LL 2 6 diaminopimelate | cytosol | - | WP_034837233.1 | -
ADPDA: N6 acetyl LL 2 6 diaminoheptanedioate amidohydrolase | H2O + N6 Acetyl LL 2 6 diaminopimelate ⇌ LL-2,6-Diaminoheptanedioate + Acetate | cytosol | - | - | -
DHAD3: Dihydroxy acid dehydratase  2 3 dihydroxy 3 methylpentanoate | (R)-2,3-Dihydroxy-3-methylpentanoate → H2O + R 2 Oxo 3 methylpentanoate | cytosol | - | WP_045085504.1 | -
ILEDHr: Isoleucine dehydrogenase | H2O + L-Isoleucine + Nicotinamide adenine dinucleotide ⇌ H+ + Nicotinamide adenine dinucleotide - reduced + Ammonium + R 2 Oxo 3 methylpentanoate | cytosol | 1.4.1.20, 1.4.1.9 | - | -
ORNTAC_1: Ornithine transacetylase | N2-Acetyl-L-ornithine + L-Glutamate ⇌ N-Acetyl-L-glutamate + L Ornithine | cytosol | 2.3.1.35 | - | -
OCBT_1: Ornithine carbamoyltransferase | Carbamoyl phosphate + L Ornithine ⇌ L-Citrulline + H+ + Phosphate | cytosol | 2.1.3.3 | WP_034843911.1 | -
PRAMPC_1: Phosphoribosyl AMP cyclohydrolase | H+ + H2O + 1-(5-Phosphoribosyl)-AMP → 1-(5-Phosphoribosyl)-5-[(5-phosphoribosylamino)methylideneamino]imidazole-4-carboxamide | cytosol | 3.5.4.19 | WP_034835731.1 | -
PSP_D: PSP D | H2O + D-O-Phosphoserine → Phosphate + D-Serine | cytosol | 3.1.3.3 | - | -

Genes: WP_045085354.1, WP_034837233.1, WP_045085504.1, WP_034843911.1, WP_034835731.1